Pathway: Indole alkaloid biosynthesis - Carya illinoinensis (pecan)
KEGG pathway cill00901
Organism: Carya illinoinensis (pecan) (Eukaryotes > Plants > Eudicots > Walnut family)
Derived from the reference map by orthology, which does not show that the pathway is active here.
Class: Metabolism > Biosynthesis of other secondary metabolites

Reactions
  Vindoline + Catharanthine <=> 3',4'-Anhydrovinblastine (R05858). Catalysed by peroxidase PRX1: 122296508, 122299685.
  L-Tryptophan => Tryptamine. L-Tryptophan <=> Tryptamine + CO2 (R00685, EC 4.1.1.105, 4.1.1.28). Catalysed by aromatic-L-amino-acid/L-tryptophan decarboxylase: 122276834, 122277235, 122279686, 122279855, 122279964, 122305406, 122308416, 122275558.
